Glutathione metabolism in Gimesia fumaroli

Class: Sulfur metabolism. Proteins placed by automatic annotation (unreviewed entries).

Member: glutathione gamma-glutamate hydrolase (EC 3.4.19.13); gamma-glutamyltransferase (EC 2.3.2.2). Genes: ggt (Enr17x_59910, A0A518ILD9)
  an S-substituted glutathione + H2O = an S-substituted L-cysteinylglycine + L-glutamate [RHEA:59468]
  glutathione + H2O = L-cysteinylglycine + L-glutamate [RHEA:28807]
  an N-terminal (5-L-glutamyl)-[peptide] + an alpha-amino acid = 5-L-glutamyl amino acid + an N-terminal L-alpha-aminoacyl-[peptide] [RHEA:23904]
